One subsystem of pAo_NRRL_471 (panAsp-GEM), a genome-scale metabolic model of Aspergillus oryzae: 9 reactions and 21 genes.

reaction | equation | compartment | EC | gene rule | PMID
Alpha, alpha -trehalose-phosphate synthase (UDP-forming) | alpha-D-glucose 6-phosphate + UDP-glucose -> alpha,alpha'-trehalose 6-phosphate + UDP | cytoplasm | 2.4.1.15 | cluster_3686 and cluster_3686 and cluster_2679 and cluster_2577 and cluster_11325 and cluster_2638 and cluster_2729 | -
Trehalose-phosphatase | H2O + alpha,alpha'-trehalose 6-phosphate -> phosphate + alpha,alpha-trehalose | cytoplasm | 3.1.3.12 | cluster_2577 | -
Trehalase | H2O + alpha,alpha-trehalose -> 2 D-glucose | cytoplasm | 3.2.1.28 | cluster_3892 | -
Trehalose synthase | alpha,alpha-trehalose <-> maltose | cytoplasm | 5.4.99.16 | cluster_3901 | -
Alpha-glucosidase | H2O + maltose -> 2 alpha-D-glucose | cytoplasm | 3.2.1.20 | cluster_3028 or cluster_569 or cluster_6354 | -
Trehalase | H2O + alpha,alpha-trehalose -> 2 D-glucose | extracellular | 3.2.1.28 | cluster_496 | -
Alpha-glucosidase | H2O + maltose -> 2 alpha-D-glucose | extracellular | 3.2.1.20 | cluster_254 or cluster_808 | -
Beta-galactosidase | H2O + lactose -> D-galactose + alpha-D-glucose | extracellular | 3.2.1.23 | cluster_1299 or cluster_1421 or cluster_2143 or cluster_2192 or cluster_231 | -
Beta-galactosidase | H2O + lactose -> D-galactose + alpha-D-glucose | cytoplasm | 3.2.1.23 | cluster_1533 or cluster_259 | -

Subsystem: Disaccharide metabolism (Trehalose, Maltose, Lactose)